Organism: Paenibacillus ginsengarvi. Proteins placed by automatic annotation (unreviewed entries).

Sub-pathway: isopentenyl diphosphate from 1-deoxy-D-xylulose 5-phosphate
Step 1 of 6: 1-deoxy-D-xylulose-5-phosphate reductoisomerase (EC 1.1.1.267). Genes: dxr (D7M11_00500, A0A3B0CX95)
  2-C-methyl-D-erythritol 4-phosphate + NADP(+) = 1-deoxy-D-xylulose 5-phosphate + NADPH + H(+) [RHEA:13717]
Step 2 of 6: 2-C-methyl-D-erythritol 4-phosphate cytidylyltransferase (EC 2.7.7.60). Genes: ispD (D7M11_32720, A0A3B0AXH6)
  2-C-methyl-D-erythritol 4-phosphate + CTP + H(+) = 4-CDP-2-C-methyl-D-erythritol + diphosphate [RHEA:13429]
Step 3 of 6: 4-(cytidine 5'-diphospho)-2-C-methyl-D-erythritol kinase (EC 2.7.1.148). Genes: ispE (D7M11_31995, A0A3B0AZQ6)
  4-CDP-2-C-methyl-D-erythritol + ATP = 4-CDP-2-C-methyl-D-erythritol 2-phosphate + ADP + H(+) [RHEA:18437]
Step 4 of 6: 2-C-methyl-D-erythritol 2,4-cyclodiphosphate synthase (EC 4.6.1.12). Genes: ispF (D7M11_32725, A0A3B0AY85)
  4-CDP-2-C-methyl-D-erythritol 2-phosphate = 2-C-methyl-D-erythritol 2,4-cyclic diphosphate + CMP [RHEA:23864]
Step 5 of 6: (E)-4-hydroxy-3-methylbut-2-enyl-diphosphate synthase (flavodoxin) (EC 1.17.7.3). Genes: ispG (D7M11_16970, A0A3B0CHQ3)
  (2E)-4-hydroxy-3-methylbut-2-enyl diphosphate + oxidized [flavodoxin] + H2O + 2 H(+) = 2-C-methyl-D-erythritol 2,4-cyclic diphosphate + reduced [flavodoxin] [RHEA:43604]
Step 6 of 6: 4-hydroxy-3-methylbut-2-enyl diphosphate reductase (EC 1.17.7.4). Genes: ispH (D7M11_27580, A0A3B0BNM4)
  dimethylallyl diphosphate + 2 oxidized [2Fe-2S]-[ferredoxin] + H2O = (2E)-4-hydroxy-3-methylbut-2-enyl diphosphate + 2 reduced [2Fe-2S]-[ferredoxin] + 2 H(+) [RHEA:24825]
  isopentenyl diphosphate + 2 oxidized [2Fe-2S]-[ferredoxin] + H2O = (2E)-4-hydroxy-3-methylbut-2-enyl diphosphate + 2 reduced [2Fe-2S]-[ferredoxin] + 2 H(+) [RHEA:24488]

Pathway: isopentenyl diphosphate biosynthesis via DXP pathway (isoprenoid biosynthesis) in Paenibacillus ginsengarvi.
